Nutrient uptake > nitrogen assimilation
Phyllostachys edulis, MapMan bin assignment (PLAZA 5.0)

Identifier: 25.1
Parent bin: Nutrient uptake
Child terms with annotated genes: Nutrient uptake > nitrogen assimilation > systemic nitrogen signalling (9); Nutrient uptake > nitrogen assimilation > nitrate uptake system (18); Nutrient uptake > nitrogen assimilation > nitrate assimilation (8); Nutrient uptake > nitrogen assimilation > ammonium assimilation (13); Nutrient uptake > nitrogen assimilation > glutamate deamination (12); Nutrient uptake > nitrogen assimilation > aspartate aminotransferase (7)

Nutrient uptake > nitrogen assimilation > systemic nitrogen signalling (9):
PH02Gene18016, PH02Gene07853, PH02Gene19274, PH02Gene36872, PH02Gene19273, PH02Gene25804, PH02Gene33272, PH02Gene27367, PH02Gene15059

Nutrient uptake > nitrogen assimilation > nitrate uptake system (18):
PH02Gene02897 PH02Gene43786 PH02Gene04050 PH02Gene31119 PH02Gene06531 PH02Gene37611 PH02Gene27534 PH02Gene49633 PH02Gene22439 PH02Gene01640 PH02Gene40299 PH02Gene32338 PH02Gene50741 PH02Gene31118 PH02Gene46788 PH02Gene16186 PH02Gene46027 PH02Gene48624

Nutrient uptake > nitrogen assimilation > nitrate assimilation (8):
- PH02Gene38698
- PH02Gene21373
- PH02Gene10789
- PH02Gene42935
- PH02Gene50706
- PH02Gene02498
- PH02Gene24851
- PH02Gene02530

Nutrient uptake > nitrogen assimilation > ammonium assimilation (13):
PH02Gene00428, PH02Gene01111, PH02Gene01414, PH02Gene04855, PH02Gene08093, PH02Gene11764, PH02Gene18407, PH02Gene25084, PH02Gene26599, PH02Gene36458, PH02Gene38234, PH02Gene39509, PH02Gene45007

Nutrient uptake > nitrogen assimilation > glutamate deamination (12):
PH02Gene26371, PH02Gene02010, PH02Gene47987, PH02Gene02011, PH02Gene06719, PH02Gene44950, PH02Gene38907, PH02Gene38983, PH02Gene48025, PH02Gene11874, PH02Gene48834, PH02Gene27470

Nutrient uptake > nitrogen assimilation > aspartate aminotransferase (7):
PH02Gene00787, PH02Gene21198, PH02Gene42654, PH02Gene18327, PH02Gene20693, PH02Gene26560, PH02Gene35465
